Coenzyme metabolism > prenylquinone biosynthesis > ubiquinone biosynthesis
Carica papaya, MapMan bin assignment (PLAZA 5.0)

Identifier: 7.8.3
Parent bin: Coenzyme metabolism > prenylquinone biosynthesis
Child terms with annotated genes: Coenzyme metabolism > prenylquinone biosynthesis > ubiquinone biosynthesis > 4-hydroxybenzoate:polyprenyl diphosphate transferase (COQ2) (1); Coenzyme metabolism > prenylquinone biosynthesis > ubiquinone biosynthesis > C-methyltransferase (COQ5) (1); Coenzyme metabolism > prenylquinone biosynthesis > ubiquinone biosynthesis > hydroxylase (COQ6) (1)

Coenzyme metabolism > prenylquinone biosynthesis > ubiquinone biosynthesis > 4-hydroxybenzoate:polyprenyl diphosphate transferase (COQ2) (1):
Cpa.g.sc5.31

Coenzyme metabolism > prenylquinone biosynthesis > ubiquinone biosynthesis > C-methyltransferase (COQ5) (1):
- Cpa.g.sc173.21

Coenzyme metabolism > prenylquinone biosynthesis > ubiquinone biosynthesis > hydroxylase (COQ6) (1):
Cpa.g.sc59.105
